MapMan bin: Lipid metabolism > fatty acid biosynthesis > mitochondrial fatty acid synthase (mtFAS) system > acyl carrier protein (mtACP)
Species: Sequoiadendron giganteum
Database: MapMan bin assignment (PLAZA 5.0)
Identifier: 5.1.5.1
Parent bin: Lipid metabolism > fatty acid biosynthesis > mitochondrial fatty acid synthase (mtFAS) system

Genes assigned to this bin (3):
- SEGI_26097
- SEGI_17832
- SEGI_29594
